A KEGG organism pathway
Organism: Alosa sapidissima (American shad) (Eukaryotes > Animals > Fishes > other Teleostei)
Projected from a reference pathway through KEGG orthologs, so not all of it need apply to this organism.

Genes
  tyro3 (121693232): (RefSeq) tyrosine-protein kinase receptor TYRO3 [K05116; EC 2.7.10.1]

The pathway described above: Virion - Flavivirus and Alphavirus - Alosa sapidissima (American shad)
KEGG pathway asad03264
Class: Genetic Information Processing > Information processing in viruses
